TRNA-queuosine biosynthesis in Sphingobacterium paucimobilis HER1398

Class: tRNA modification. Proteins placed by automatic annotation (unreviewed entries).

Member: tRNA-guanosine(34) preQ1 transglycosylase (EC 2.4.2.29). Genes: tgt (M472_17655, U2J6Q9)
  7-aminomethyl-7-carbaguanine + guanosine(34) in tRNA = 7-aminomethyl-7-carbaguanosine(34) in tRNA + guanine [RHEA:24104]
Member: S-adenosylmethionine:tRNA ribosyltransferase-isomerase (EC 2.4.99.17). Genes: queA (M472_08250, U2J7X5)
  7-aminomethyl-7-carbaguanosine(34) in tRNA + S-adenosyl-L-methionine = epoxyqueuosine(34) in tRNA + adenine + L-methionine + 2 H(+) [RHEA:32155]
Member: epoxyqueuosine reductase (EC 1.17.99.6). Genes: queH (M472_18500, U2HYX1)
  epoxyqueuosine(34) in tRNA + AH2 = queuosine(34) in tRNA + A + H2O [RHEA:32159]
